Organism: Helicobacter aurati. Proteins placed by automatic annotation (unreviewed entries).

Member: thymidylate synthase (FAD) (EC 2.1.1.148). Genes: thyX (CQA66_08300, A0A3D8IYP9), thyX (CQA66_03595, A0A3D8J6F3)
  dUMP + (6R)-5,10-methylene-5,6,7,8-tetrahydrofolate + NADPH + H(+) = dTMP + (6S)-5,6,7,8-tetrahydrofolate + NADP(+) [RHEA:29043]

Pathway: dTTP biosynthesis (pyrimidine metabolism) in Helicobacter aurati.
